One subsystem of AGORA2 Ruminococcus champanellensis 18P13, a genome-scale metabolic model of Ruminococcus champanellensis 18P13, version 2.01: 10 reactions and 12 genes.

reaction | equation | compartment | EC | gene rule | PMID
4-hydroxy-tetrahydrodipicolinate synthase | L-Aspartate 4-semialdehyde + Pyruvate <=> 4-hydroxy-tetrahydrodipicolinate + H2O + H+ | cytosol | - | 213810.4.1928.peg | -
4-hydroxy-tetrahydrodipicolinate reductase | 4-hydroxy-tetrahydrodipicolinate + H+ + NADH <=> H2O + NAD+ + 2,3,4,5-Tetrahydrodipicolinate | cytosol | - | 213810.4.1927.peg | -
L,L-diaminopimelate aminotransferase | LL-2,6-Diaminoheptanedioate + 2-Oxoglutarate <=> L-glutamate + H2O + H+ + 2,3,4,5-Tetrahydrodipicolinate | cytosol | 2.6.1.83 | 213810.4.peg.1738 | -
N-acetyl-L,L-diaminopimelate deacetylase | H2O + N6-Acetyl-LL-2,6-diaminoheptanedioate <=> LL-2,6-Diaminoheptanedioate + Acetate | cytosol | 3.5.1.47 | 213810.4.1737_17.peg | -
diaminopimelate epimerase | LL-2,6-Diaminoheptanedioate <=> meso-2,6-Diaminoheptanedioate | cytosol | 5.1.1.7 | 213810.4.peg.1737 | -
diaminopimelate decarboxylase | meso-2,6-Diaminoheptanedioate + H+ => CO2 + L-lysine | cytosol | 4.1.1.20 | 213810.4.peg.432 or 213810.4.peg.484 | -
lysine decarboxylase | H+ + L-lysine => 1,5-Diaminopentane + CO2 | cytosol | 4.1.1.18 | 213810.4.peg.1583 or 213810.4.peg.2170 | -
dihydrodipicolinate synthase | L-Aspartate 4-semialdehyde + Pyruvate => 2,3-Dihydrodipicolinate + 2 H2O + H+ | cytosol | 4.3.3.7 | 213810.4.peg.1928 | -
dihydrodipicolinate reductase (NADPH) | 2,3-Dihydrodipicolinate + H+ + NADPH => NADP+ + 2,3,4,5-Tetrahydrodipicolinate | cytosol | 1.3.1.26 | 213810.4.peg.1927 | -
L-2-Amino-6-oxopimelate conversion to 2,3,4,5-Tetrahydrodipicolinate (spontaneous) | L-2-Amino-6-oxopimelate => H2O + H+ + 2,3,4,5-Tetrahydrodipicolinate | cytosol | - | 213810.4.1738_12.peg | -

Subsystem: Lysine metabolism